Organism: Pyrodictium occultum. Proteins placed by automatic annotation (unreviewed entries).

Sub-pathway: D-glyceraldehyde 3-phosphate from glycerone phosphate
Step 1 of 1: triose-phosphate isomerase (EC 5.3.1.1). Genes: tpiA (CF15_00435, A0A0V8RX28)
  D-glyceraldehyde 3-phosphate = dihydroxyacetone phosphate [RHEA:18585]

Sub-pathway: pyruvate from D-glyceraldehyde 3-phosphate
Step 1 of 5: glyceraldehyde-3-phosphate dehydrogenase (phosphorylating) (EC 1.2.1.12); glyceraldehyde-3-phosphate dehydrogenase (NAD(P)(+)) (phosphorylating) (EC 1.2.1.59). Genes: gap (CF15_03700, A0A0V8RXC6)
  D-glyceraldehyde 3-phosphate + phosphate + NAD(+) = (2R)-3-phospho-glyceroyl phosphate + NADH + H(+) [RHEA:10300]
  D-glyceraldehyde 3-phosphate + phosphate + NADP(+) = (2R)-3-phospho-glyceroyl phosphate + NADPH + H(+) [RHEA:10296]
Step 2 of 5: phosphoglycerate kinase (EC 2.7.2.3). Genes: pgk (CF15_03695, A0A0V8RV20)
  (2R)-3-phosphoglycerate + ATP = (2R)-3-phospho-glyceroyl phosphate + ADP [RHEA:14801]
Step 4 of 5: phosphopyruvate hydratase (EC 4.2.1.11). Genes: eno (CF15_03840, A0A0V8RV55)
  (2R)-2-phosphoglycerate = phosphoenolpyruvate + H2O [RHEA:10164]

Pathway: glycolysis (carbohydrate degradation) in Pyrodictium occultum.
